Lipid metabolism > lipid degradation > phospholipase activities > phospholipase A1 activities
Cenchrus purpureus, MapMan bin assignment (PLAZA 5.0)

Identifier: 5.7.2.1
Parent bin: Lipid metabolism > lipid degradation > phospholipase activities
Child terms with annotated genes: Lipid metabolism > lipid degradation > phospholipase activities > phospholipase A1 activities > phospholipase A1 (PC-PLA1) (53); Lipid metabolism > lipid degradation > phospholipase activities > phospholipase A1 activities > phospholipase A1 (PA-PLA1) (2); Lipid metabolism > lipid degradation > phospholipase activities > phospholipase A1 activities > phosphatidylglycerol lipase (PLIP1) (5)

Lipid metabolism > lipid degradation > phospholipase activities > phospholipase A1 activities > phospholipase A1 (PC-PLA1) (53):
- GWHGAORA040448
- GWHGAORA053669
- GWHGAORA041045
- GWHGAORA027949
- GWHGAORA027935
- GWHGAORA005512
- GWHGAORA005511
- GWHGAORA038896
- GWHGAORA038897
- GWHGAORA023337
- GWHGAORA033915
- GWHGAORA028367
- GWHGAORA040449
- GWHGAORA024684
- GWHGAORA044131
- GWHGAORA027950
- GWHGAORA030563
- GWHGAORA064226
- GWHGAORA030564
- GWHGAORA003901
- GWHGAORA004644
- GWHGAORA003960
- GWHGAORA060078
- GWHGAORA032240
- GWHGAORA042276
- GWHGAORA033914
- GWHGAORA004743
- GWHGAORA032237
- GWHGAORA044134
- GWHGAORA037813
- GWHGAORA033912
- GWHGAORA044130
- GWHGAORA002846
- GWHGAORA039651
- GWHGAORA027948
- GWHGAORA027954
- GWHGAORA037802
- GWHGAORA052778
- GWHGAORA033918
- GWHGAORA033917
- GWHGAORA003959
- GWHGAORA045835
- GWHGAORA044575
- GWHGAORA042275
- GWHGAORA031889
- GWHGAORA013660
- GWHGAORA041044
- GWHGAORA013202
- GWHGAORA032241
- GWHGAORA028333
- GWHGAORA033919
- GWHGAORA027946
- GWHGAORA033913

Lipid metabolism > lipid degradation > phospholipase activities > phospholipase A1 activities > phospholipase A1 (PA-PLA1) (2):
GWHGAORA035529, GWHGAORA013522

Lipid metabolism > lipid degradation > phospholipase activities > phospholipase A1 activities > phosphatidylglycerol lipase (PLIP1) (5):
GWHGAORA032406 GWHGAORA033151 GWHGAORA041813 GWHGAORA041822 GWHGAORA043967
